Regulon: RR2 targets
Species: Arabidopsis thaliana
Database: PlantRegMap
Transcription factor gene: AT4G16110
Family: ARR-B
Product: response regulator 2
Method: promoter motif matches that lie in conserved elements or pass the FunTFBS conservation filter

Targets with a functional binding site (FunTFBS) (12):
AT3G25790, EMB2788, AT3G45673, AT1G67930, AT4G14020, PMT6, ATRBP45C, AT1G25550, MYB66, AT5G07740, MIR835, AT5G22600

Targets with a motif in a conserved element (107):
ABCG39, ALN, AOX2, APC7, ARR7, AT1G20430, AT1G21695, AT1G25320, AT1G26773, AT1G27200, AT1G30090, AT1G31500, AT1G48330, AT1G64210, AT1G64590, AT1G65720, AT1G68180, AT1G73450, AT1G73660, AT1G77138, AT1G77230, AT1G79915, AT2G01360, AT2G04850, AT2G17043,
AT2G18240, AT2G25780, AT2G38480, AT2G38740, AT2G39910, AT2G44630, AT2G44640, AT3G01170, AT3G07025, AT3G12290, AT3G15260, AT3G17580, AT3G18957, AT3G18960, AT3G26730, AT3G46630, AT3G49810, AT3G57062, AT3G60180, AT3G61825, AT4G11860, AT4G15140, AT4G15730, AT4G16720, AT4G17760,
AT4G22120, AT4G22560, AT4G25600, AT4G27590, AT4G30540, AT4G35710, AT4G36680, AT5G07670, AT5G08680, AT5G21070, AT5G21105, AT5G27970, AT5G35195, AT5G35430, AT5G41675, AT5G41680, AT5G41850, AT5G49320, AT5G52480, AT5G57840, AT5G59945, AT5G64220, AT5G65440, AT5G65685, AT5G66500,
ATMG00740, BS1, CCH, DREB2A, EEL, EMB3012, FAD5, GSL04, HBI1, LEP, LPA2, MIR402, MSRB3, NAP7, NET2C, NET4B, NF-YA10, PCL1, PCNA1, PIFI, PSBR, PTR3, RBR1, scpl29, SGT,
SSL1, TOC64-V, UBC17, UPS4, WIN1, XK-1, ZPR3
